LPS lipid A biosynthesis in Megasphaera paucivorans

Class: Bacterial outer membrane biogenesis. Proteins placed by automatic annotation (unreviewed entries).

Member: UDP-N-acetylglucosamine diphosphorylase (EC 2.7.7.23); glucosamine-1-phosphate N-acetyltransferase (EC 2.3.1.157). Genes: glmU (SAMN05660299_00419, A0A1G9R6L4)
  N-acetyl-alpha-D-glucosamine 1-phosphate + UTP + H(+) = UDP-N-acetyl-alpha-D-glucosamine + diphosphate [RHEA:13509]
  alpha-D-glucosamine 1-phosphate + acetyl-CoA = N-acetyl-alpha-D-glucosamine 1-phosphate + CoA + H(+) [RHEA:13725]
Member: UDP-3-O-(3-hydroxymyristoyl)glucosamine N-acyltransferase (EC 2.3.1.191). Genes: lpxD (SAMN05660299_00919, A0A1G9TGM7)
  a UDP-3-O-[(3R)-3-hydroxyacyl]-alpha-D-glucosamine + a (3R)-hydroxyacyl-[ACP] = a UDP-2-N,3-O-bis[(3R)-3-hydroxyacyl]-alpha-D-glucosamine + holo-[ACP] + H(+) [RHEA:53836]
